Urea cycle in Luteibacter pinisoli

Class: Nitrogen metabolism. Proteins placed by automatic annotation (unreviewed entries).

Sub-pathway: L-ornithine and urea from L-arginine
Step 1 of 1: arginase (EC 3.5.3.1). Genes: rocF (FIV34_04170, A0A4Y5YZM7)
  L-arginine + H2O = urea + L-ornithine [RHEA:20569]
